SYNGAP1: predicted functional interactions
Reactome functional interaction network. Organism: Homo sapiens.

SYNGAP1 has a predicted functional interaction (classifier score) with DAB2IP (0.93), DLG3 (0.94), DLG4 (0.92), RAB3A (0.89), RASAL1 (0.89), RASAL2 (0.90), YWHAG (0.91).